Pfuscoglaucum (Penicillium-GEMs): 8-O-methylfusarubin biosynthesis
Organism: Penicillium fuscoglaucum
5 reactions and 6 genes.
The model file names no subsystems; reactions are grouped by the subsystem or pathway that their identifiers have in BiGG, VMH, KEGG or MetaCyc, so a group may be only a fragment of its pathway.

reaction | equation | compartment | EC | gene rule | PMID
RXN-16859: no name ENZRXN-24043 | NADPH + H+ + oxygen + 8-O-methylfusarubinaldehyde -> H2O + NADP+ + 8-O-methyl-5-hydroxy-fusarubinaldehyde | CCO-CYTOSOL | - | PfusFM041S072-1g09787 | -
RXN-16860: no name ENZRXN-24047 | H+ + NADPH + 8-O-methyl-5-hydroxy-fusarubinaldehyde + oxygen -> NADP+ + 8-O-methyl-5,10-dihydroxy-fusarubinaldehdye + H2O | CCO-CYTOSOL | - | PfusFM041S072-1g09787 | -
RXN-16861: no name ENZRXN-24048 | 8-O-methyl-5,10-dihydroxy-fusarubinaldehdye -> 8-O-methylfusarubin alcohol | CCO-CYTOSOL | - | PfusFM041S072-1g09787 | -
RXN-16856: no name ENZRXN-24052 | pentadecane-2,4,6,8,10,12,14-heptonyl-[acp] + NAD(P)H + H+ -> NAD(P)+ + 6-O-demethylfusarubinaldehyde + a holo-[acyl-carrier protein] + 2 H2O | CCO-CYTOSOL | - | PfusFM041S001-2g00475 or PfusFM041S006-1g01658 or PfusFM041S081-1g10324 or PfusFM041S107-1g11621 or PfusFM041S119-1g12060 | -
RXN-16855: no name ENZRXN-24032 | a holo-[acyl-carrier protein] + 6 malonyl-CoA + 6 H+ + acetyl-CoA -> pentadecane-2,4,6,8,10,12,14-heptonyl-[acp] + 7 CoA + 6 CO2 | CCO-CYTOSOL | - | PfusFM041S001-2g00475 or PfusFM041S006-1g01658 or PfusFM041S081-1g10324 or PfusFM041S107-1g11621 or PfusFM041S119-1g12060 | -

Genes: PfusFM041S001-2g00475, PfusFM041S006-1g01658, PfusFM041S081-1g10324, PfusFM041S107-1g11621, PfusFM041S119-1g12060, PfusFM041S072-1g09787